L-phenylalanine biosynthesis in Palleronia sediminis

Class: Amino-acid biosynthesis. Proteins placed by automatic annotation (unreviewed entries).

Sub-pathway: phenylpyruvate from prephenate
Step 1 of 1: prephenate dehydratase (EC 4.2.1.51). Genes: E2L08_14140 (A0A4R6A0Y1)
  prephenate + H(+) = 3-phenylpyruvate + CO2 + H2O [RHEA:21648]
